Glycine biosynthesis in Devosia soli

Class: Amino-acid biosynthesis. Proteins placed by automatic annotation (unreviewed entries).

Sub-pathway: glycine from L-serine
Step 1 of 1: glycine hydroxymethyltransferase (EC 2.1.2.1). Genes: glyA (VW35_02625, A0A0F5LHP1)
  (6R)-5,10-methylene-5,6,7,8-tetrahydrofolate + glycine + H2O = (6S)-5,6,7,8-tetrahydrofolate + L-serine [RHEA:15481]
